A KEGG organism pathway
Organism: Yoonia rhodophyticola (Prokaryotes > Bacteria > Alphaproteobacteria > Yoonia)
Derived from the reference map by orthology, which does not show that the pathway is active here.
Only part of this genome's gene assignments is listed here.

## Interactions and regulation (reference wiring, genes placed by orthology)
Key: -> activation, -| inhibition, => induced expression, =| repressed expression, --- binding, -+- dissociation, ..> indirect effect, -/- lost interaction, ... state change.
Orthophosphate is linked to the complex of pstA + pstC (relation type not given)
Orthophosphoric monoester is linked to the complex of phnC + phnE + phnD (relation type not given)
Spermidine/Putrescine is linked to the complex of AABB31_21960 [potB] + AABB31_21970 [potD] (relation type not given)
Fe3+ is linked to AABB31_06555 [afuA] (relation type not given)
Molybdate is linked to modA (relation type not given)
Lipopolysaccharide is linked to the complex of lptB + lptG + lptF (relation type not given)
Heme is linked to the complex of ccmA + ccmB (relation type not given)
Maltose/Maltodextrin is linked to the complex of malG + malF + malE (relation type not given)
L-Valine/L-Leucine/L-Isoleucine is linked to the complex of AABB31_00460 [livF]/AABB31_13085 [livF] + AABB31_15685 [livM] (relation type not given)
Urea is linked to the complex of urtE + urtD + urtC + urtB + urtA (relation type not given)
Digalacturonate is linked to AABB31_21590 [aguE] (relation type not given)
Oligopeptide is linked to AABB31_02745 [oppD] (relation type not given)
Adenosine/Inosine/Uridine is linked to AABB31_20630 [nupB] (relation type not given)
D-Xylose is linked to xylF (relation type not given)
D-Fructose is linked to AABB31_12020 [frcC] (relation type not given)
sn-Glycerol 3-phosphate is linked to the complex of ugpC + ugpE + ugpB (relation type not given)

## Genes
AABB31_00460: ABC transporter ATP-binding protein [K01996]
AABB31_13085: ABC transporter ATP-binding protein [K01996]
AABB31_15685: branched-chain amino acid ABC transporter permease [K01998]
AABB31_06555: extracellular solute-binding protein [K02012]
modA (AABB31_09600): molybdate transport system substrate-binding protein [K02020]
pstC (AABB31_15590): phosphate transport system permease protein [K02037]
pstA (AABB31_15585): phosphate transport system permease protein [K02038]
phnC (AABB31_05830): phosphonate transport system ATP-binding protein [K02041; EC 7.3.2.2]
phnE (AABB31_05840): phosphonate transport system permease protein [K02042]
phnE (AABB31_05845): phosphonate transport system permease protein [K02042]
phnD (AABB31_05835): phosphonate transport system substrate-binding protein [K02044]
ccmA (AABB31_12995): heme exporter protein A [K02193; EC 7.6.2.5]
ccmB (AABB31_13000): heme exporter protein B [K02194]
ccmD (AABB31_13010): heme exporter protein D [K02196]
ugpB (AABB31_02665): sn-glycerol 3-phosphate transport system substrate-binding protein [K05813]
ugpE (AABB31_02675): sn-glycerol 3-phosphate transport system permease protein [K05815]
ugpC (AABB31_02680): sn-glycerol 3-phosphate transport system ATP-binding protein [K05816; EC 7.6.2.10]
lptB (AABB31_06180): lipopolysaccharide export system ATP-binding protein [K06861; EC 7.5.2.5]
lptF (AABB31_14385): lipopolysaccharide export system permease protein [K07091]
malE (AABB31_08280): maltose/maltodextrin transport system substrate-binding protein [K10108]
malF (AABB31_08275): maltose/maltodextrin transport system permease protein [K10109]
malG (AABB31_08270): maltose/maltodextrin transport system permease protein [K10110]
xylF (AABB31_17730): D-xylose transport system substrate-binding protein [K10543]
AABB31_12020: ABC transporter permease [K10553]
AABB31_21970: extracellular solute-binding protein [K11069]
AABB31_21960: ABC transporter permease [K11071]
lptG (AABB31_14380): lipopolysaccharide export system permease protein [K11720]
urtA (AABB31_05985): urea transport system substrate-binding protein [K11959]
urtB (AABB31_05990): urea transport system permease protein [K11960]
urtC (AABB31_05995): urea transport system permease protein [K11961]
urtD (AABB31_06000): urea transport system ATP-binding protein [K11962]
urtE (AABB31_06005): urea transport system ATP-binding protein [K11963]
AABB31_09830: microcin C ABC transporter permease YejB [K13894]
AABB31_02745: oligopeptide/dipeptide ABC transporter ATP-binding protein [K15583]
AABB31_21590: ABC transporter substrate-binding protein [K17241]
AABB31_20630: ABC transporter permease [K23535]

This pathway is ABC transporters - Yoonia rhodophyticola.
KEGG pathway yrh02010
Class: Environmental Information Processing > Membrane transport
